Protein homeostasis > ubiquitin-proteasome system > ubiquitin-fold protein conjugation > RUB/NEDD8 conjugation (neddylation) > RUB activating E1 heterodimer
Hordeum vulgare, MapMan bin assignment (PLAZA 5.0)

Identifier: 19.2.2.3.2
Parent bin: Protein homeostasis > ubiquitin-proteasome system > ubiquitin-fold protein conjugation > RUB/NEDD8 conjugation (neddylation)
Child terms with annotated genes: Protein homeostasis > ubiquitin-proteasome system > ubiquitin-fold protein conjugation > RUB/NEDD8 conjugation (neddylation) > RUB activating E1 heterodimer > large component ECR1 (1); Protein homeostasis > ubiquitin-proteasome system > ubiquitin-fold protein conjugation > RUB/NEDD8 conjugation (neddylation) > RUB activating E1 heterodimer > small component AXR1/AXL (1)

Protein homeostasis > ubiquitin-proteasome system > ubiquitin-fold protein conjugation > RUB/NEDD8 conjugation (neddylation) > RUB activating E1 heterodimer > large component ECR1 (1):
- Horvu_MOREX_3H01G250500

Protein homeostasis > ubiquitin-proteasome system > ubiquitin-fold protein conjugation > RUB/NEDD8 conjugation (neddylation) > RUB activating E1 heterodimer > small component AXR1/AXL (1):
- Horvu_MOREX_5H01G480500
